Glutamate metabolism in Barnesiella viscericola DSM 18177
Subsystem of AGORA2 Barnesiella viscericola DSM 18177, a genome-scale metabolic model of Barnesiella viscericola DSM 18177, version 2.01. It holds 6 reactions and 11 genes.

reaction | equation | compartment | EC | gene rule | PMID
glutamate racemase | D-Glutamate <-> L-glutamate | cytosol | 5.1.1.3 | murI [BARVI_RS10710] | -
Glutamine Synthetase | ATP + L-glutamate + Ammonium -> ADP + L-glutamine + H+ + phosphate | cytosol | 6.3.1.2 | BARVI_RS00790 or BARVI_RS00310 | -
glutaminase | L-glutamine + H2O -> L-glutamate + Ammonium | cytosol | 1.4.1.13, 1.4.7.1, 3.5.1.2, 3.5.1.38, 4.3.3.6, 6.3.4.2, 6.3.5.2, 6.3.5.4, 6.3.5.5 | glsA [BARVI_RS11245] or BARVI_RS12395 | -
Glutamate Decarboxylase | L-glutamate + H+ -> 4-Aminobutanoate + CO2 | cytosol | 4.1.1.15 | gad [BARVI_RS11240] | -
glutamate dehydrogenase (NADP) | L-glutamate + H2O + NADP+ <-> 2-Oxoglutarate + H+ + NADPH + Ammonium | cytosol | 1.4.1.4 | gdhA [BARVI_RS02600] or BARVI_RS08505 | -
L-Glutamate:NADP+ oxidoreductase (transaminating) | 2 L-glutamate + NADP+ <-> 2-Oxoglutarate + L-glutamine + H+ + NADPH | cytosol | 1.4.1.13 | (BARVI_RS13010 or gltB [BARVI_RS00295]) and gltD [BARVI_RS00300] | -

Genes: BARVI_RS00790, BARVI_RS00310, gad, gdhA, BARVI_RS08505, glsA, BARVI_RS12395, BARVI_RS13010, gltB, gltD, murI